Folate Metabolism in Acetobacter pasteurianus subsp ascendens LMG 1590
Subsystem of EMBL GEMs Acetobacter pasteurianus subsp ascendens LMG 1590, a genome-scale metabolic model of Acetobacter pasteurianus subsp ascendens LMG 1590. It holds 9 reactions and 7 genes.
The model file names no subsystems; reactions are grouped by the subsystem or pathway that their identifiers have in BiGG, VMH, KEGG or MetaCyc, so a group may be only a fragment of its pathway.

1. Glycolaldehyde dehydrogenase, EC 1.2.1.21
   Glycolaldehyde + H2O + NAD+ → Glycolate + 2 H+ + NADH  (cytosol)
   Genes: WP_070323655.1

2. 2-amino-4-hydroxy-6-hydroxymethyldihydropteridine diphosphokinase
   ATP + 2 Amino 4 hydroxy 6 hydroxymethyl 7 8 dihydropteridine → AMP + H+ + 2 Amino 4 hydroxy 6 hydroxymethyl 7 8 dihydropteridine diphosphate  (cytosol)
   Genes: WP_019089806.1

3. Dihydropteroate synthase, EC 2.5.1.15
   4-Aminobenzoate + 2 Amino 4 hydroxy 6 hydroxymethyl 7 8 dihydropteridine diphosphate → Dihydropteroate + Diphosphate  (cytosol)
   Genes: WP_019089806.1 or WP_070324265.1

4. Methylenetetrahydrofolate dehydrogenase (NADP), EC 1.5.1.5
   5,10-Methylenetetrahydrofolate + NADP+ ⇌ 5,10-Methenyltetrahydrofolate + NADPH  (cytosol)
   Genes: WP_070323848.1

5. Methenyltetrahydrofolate cyclohydrolase, EC 3.5.4.9
   H2O + 5,10-Methenyltetrahydrofolate ⇌ 10-Formyltetrahydrofolate + H+  (cytosol)
   Genes: WP_070323848.1

6. Formyltetrahydrofolate deformylase, EC 3.5.1.10
   10-Formyltetrahydrofolate + H2O → Formate + H+ + 5,6,7,8-Tetrahydrofolate  (cytosol)
   Genes: WP_019089877.1

7. Tetrahydrofolate aminomethyltransferase, EC 2.1.2.10
   H2O + 5,10-Methenyltetrahydrofolate → 5-Formyltetrahydrofolate + H+  (cytosol)
   Genes: WP_019089217.1

8. Aminomethyltransferase, EC 2.1.2.10
   5-Formyltetrahydrofolate + H+ → H2O + 5,10-Methenyltetrahydrofolate  (cytosol)
   Genes: WP_070323830.1

9. 5-Formyltetrahydrofolate, EC 2.1.2.5
   5-Formyltetrahydrofolate + L-Glutamate + H+ → 5,6,7,8-Tetrahydrofolate + N-Formyl-L-glutamate  (cytosol)

Genes: WP_019089806.1, WP_070324265.1, WP_070323830.1, WP_019089877.1, WP_070323655.1, WP_070323848.1, WP_019089217.1